Organism: Mesohalobacter halotolerans. Proteins placed by automatic annotation (unreviewed entries).

Sub-pathway: CoA from (R)-pantothenate
Step 1 of 5: pantothenate kinase (EC 2.7.1.33). Genes: coaX (FCN74_03050, A0A4U5TTF3)
  (R)-pantothenate + ATP = (R)-4'-phosphopantothenate + ADP + H(+) [RHEA:16373]
Step 3 of 5: phosphopantothenoylcysteine decarboxylase (EC 4.1.1.36); phosphopantothenate--cysteine ligase (CTP) (EC 6.3.2.5). Genes: coaBC (FCN74_09120, A0A4U5TRY1)
  N-[(R)-4-phosphopantothenoyl]-L-cysteine + H(+) = (R)-4'-phosphopantetheine + CO2 [RHEA:16793]
  (R)-4'-phosphopantothenate + L-cysteine + CTP = N-[(R)-4-phosphopantothenoyl]-L-cysteine + CMP + diphosphate + H(+) [RHEA:19397]
Step 4 of 5: pantetheine-phosphate adenylyltransferase (EC 2.7.7.3). Genes: coaD (FCN74_07035, A0A4U5TTG8)
  (R)-4'-phosphopantetheine + ATP + H(+) = 3'-dephospho-CoA + diphosphate [RHEA:19801]
Step 5 of 5: dephospho-CoA kinase (EC 2.7.1.24). Genes: coaE (FCN74_09075, A0A4V6AM62)
  3'-dephospho-CoA + ATP = ADP + CoA + H(+) [RHEA:18245]

Pathway: coenzyme A biosynthesis (cofactor biosynthesis) in Mesohalobacter halotolerans.
